# Sesquiterpenoid and triterpenoid biosynthesis - Crocosphaera subtropica
KEGG pathway cyt00909
Organism: Crocosphaera subtropica (Prokaryotes > Bacteria > Cyanobacteriota > Crocosphaera)
Derived from the reference map by orthology, which does not show that the pathway is active here.
Class: Metabolism > Metabolism of terpenoids and polyketides

[Reactions]
  trans,trans-Farnesyl diphosphate => Presqualene diphosphate. 2 trans,trans-Farnesyl diphosphate <=> Diphosphate + Presqualene diphosphate (R00702, EC 2.5.1.21). Catalysed by farnesyl-diphosphate farnesyltransferase: cce_1843.
  Presqualene diphosphate => Squalene. Presqualene diphosphate + NADPH + H+ <=> Diphosphate + Squalene + NADP+ (R02872, EC 2.5.1.21). Catalysed by farnesyl-diphosphate farnesyltransferase: cce_1843.
  Squalene <=> Diploptene (R07322, EC 5.4.99.17). Catalysed by squalene-hopene/tetraprenyl-beta-curcumene cyclase: shc (cce_4510).
  Squalene => Diplopterol. Squalene + H2O <=> Diplopterol (R07323, EC 4.2.1.129). Catalysed by squalene-hopene/tetraprenyl-beta-curcumene cyclase: shc.
